Lipoic acid metabolism - Streptomyces nojiriensis
KEGG pathway snf00785
Organism: Streptomyces nojiriensis (Prokaryotes > Bacteria > Actinomycetota > Streptomyces)
Projected from a reference pathway through KEGG orthologs, so not all of it need apply to this organism.
Only part of this genome's gene assignments is listed here.
Class: Metabolism > Metabolism of cofactors and vitamins

## Pyruvate oxidation, pyruvate => acetyl-CoA (module M00307, complete in this genome)
Step 1: Pyruvate + Thiamin diphosphate => 2-(alpha-Hydroxyethyl)thiamine diphosphate. Pyruvate + Thiamin diphosphate <=> 2-(alpha-Hydroxyethyl)thiamine diphosphate + CO2 (R00014, EC 1.2.4.1). Catalysed by pyruvate dehydrogenase E1 component: aceE_1 (JYK04_02866), aceE_2 (JYK04_03078).
Step 2: 2-(alpha-Hydroxyethyl)thiamine diphosphate + Enzyme N6-(lipoyl)lysine <=> [Dihydrolipoyllysine-residue acetyltransferase] S-acetyldihydrolipoyllysine + Thiamin diphosphate (R03270, EC 1.2.4.1). Catalysed by pyruvate dehydrogenase E1 component: aceE_1, aceE_2.
Step 3: [Dihydrolipoyllysine-residue acetyltransferase] S-acetyldihydrolipoyllysine => Acetyl-CoA + Enzyme N6-(dihydrolipoyl)lysine. Acetyl-CoA + Enzyme N6-(dihydrolipoyl)lysine <=> CoA + [Dihydrolipoyllysine-residue acetyltransferase] S-acetyldihydrolipoyllysine (R02569, EC 2.3.1.12). Catalysed by pyruvate dehydrogenase E2 component (dihydrolipoyllysine-residue acetyltransferase): dlaT (JYK04_02864).
  Alternative to steps 1-3: Pyruvate => Acetyl-CoA. Pyruvate + CoA + NAD+ <=> Acetyl-CoA + CO2 + NADH + H+ (R00209, EC 1.2.1.104). Catalysed by pyruvate dehydrogenase E1 component: aceE_1, aceE_2; dihydrolipoyl dehydrogenase: pdhD (JYK04_02863), lpd (JYK04_06472); pyruvate dehydrogenase E2 component (dihydrolipoyllysine-residue acetyltransferase): dlaT.
Step 4: Enzyme N6-(dihydrolipoyl)lysine <=> Enzyme N6-(lipoyl)lysine. Enzyme N6-(dihydrolipoyl)lysine + NAD+ <=> Enzyme N6-(lipoyl)lysine + NADH + H+ (R07618, EC 1.8.1.4). Catalysed by dihydrolipoyl dehydrogenase: pdhD, lpd.

## Lipoic acid biosynthesis, plants and bacteria, octanoyl-ACP => dihydrolipoyl-E2/H (module M00881, complete in this genome)
Step 1: Octanoyl-[acp] => [Lipoyl-carrier protein E2]-N6-octanoyl-L-lysine. Octanoyl-[acp] + Lipoyl-carrier protein E2 <=> [Lipoyl-carrier protein E2]-N6-octanoyl-L-lysine + Acyl-carrier protein (R12427, EC 2.3.1.181). Catalysed by lipoyl(octanoyl) transferase: lipB (JYK04_02876).
Step 2: [Lipoyl-carrier protein E2]-N6-octanoyl-L-lysine => Enzyme N6-(dihydrolipoyl)lysine. [Lipoyl-carrier protein E2]-N6-octanoyl-L-lysine + [Fe-S] cluster scaffold protein carrying a [4Fe-4S]2+ cluster + 2 S-Adenosyl-L-methionine + 2 Reduced [2Fe-2S] ferredoxin + 8 H+ <=> Enzyme N6-(dihydrolipoyl)lysine + [Fe-S] cluster scaffold protein + 2 Hydrogen sulfide + 4 Fe2+ + 2 L-Methionine + 2 5'-Deoxyadenosine + 2 Oxidized [2Fe-2S] ferredoxin (R12423, EC 2.8.1.8). Catalysed by lipoyl synthase: lipA (JYK04_02875).
Step 3: From the substrate of step 1: Octanoyl-[acp] => [Glycine cleavage system H]-N6-octanoyl-L-lysine. Octanoyl-[acp] + Glycine cleavage system H <=> [Glycine cleavage system H]-N6-octanoyl-L-lysine + Acyl-carrier protein (R12428, EC 2.3.1.181). Catalysed by lipoyl(octanoyl) transferase: lipB.
Step 4: [Glycine cleavage system H]-N6-octanoyl-L-lysine => Dihydrolipoylprotein. [Glycine cleavage system H]-N6-octanoyl-L-lysine + [Fe-S] cluster scaffold protein carrying a [4Fe-4S]2+ cluster + 2 S-Adenosyl-L-methionine + 2 Reduced [2Fe-2S] ferredoxin + 8 H+ <=> Dihydrolipoylprotein + [Fe-S] cluster scaffold protein + 2 Hydrogen sulfide + 4 Fe2+ + 2 L-Methionine + 2 5'-Deoxyadenosine + 2 Oxidized [2Fe-2S] ferredoxin (R12424, EC 2.8.1.8). Catalysed by lipoyl synthase: lipA.

## Glycine cleavage system (module M00621, complete in this genome)
Step 1: Glycine + Lipoylprotein <=> [Protein]-S8-aminomethyldihydrolipoyllysine + CO2 (R03425, EC 1.4.4.2). Catalysed by glycine cleavage system P protein (glycine dehydrogenase): gcvP (JYK04_01993).
Step 2: [Protein]-S8-aminomethyldihydrolipoyllysine + Tetrahydrofolate <=> Dihydrolipoylprotein + 5,10-Methylenetetrahydrofolate + Ammonia (R04125, EC 2.1.2.10). Catalysed by glycine cleavage system T protein (aminomethyltransferase): gcvT_2 (JYK04_05857).
Step 3: Dihydrolipoylprotein <=> Lipoylprotein. Dihydrolipoylprotein + NAD+ <=> Lipoylprotein + NADH + H+ (R03815, EC 1.8.1.4). Catalysed by dihydrolipoyl dehydrogenase: pdhD, lpd.
Step 4: From the substrate of step 2: Glycine + Tetrahydrofolate => Ammonia + 5,10-Methylenetetrahydrofolate. Glycine + Tetrahydrofolate + NAD+ <=> 5,10-Methylenetetrahydrofolate + Ammonia + CO2 + NADH + H+ (R01221, EC 1.4.1.27). Catalysed by glycine cleavage system P protein (glycine dehydrogenase): gcvP; dihydrolipoyl dehydrogenase: pdhD, lpd; glycine cleavage system T protein (aminomethyltransferase): gcvT_2; glycine cleavage system H protein: gcvH (JYK04_05856).

## Further reactions
  Links Enzyme N6-(dihydrolipoyl)lysine + 2-Methylpropanoyl-CoA and [Dihydrolipoyllysine-residue (2-methylpropanoyl)transferase] S-(2-methylpropanoyl)dihydrolipoyllysine. 2-Methylpropanoyl-CoA + Enzyme N6-(dihydrolipoyl)lysine <=> CoA + [Dihydrolipoyllysine-residue (2-methylpropanoyl)transferase] S-(2-methylpropanoyl)dihydrolipoyllysine (R02662, EC 2.3.1.168). Catalysed by 2-oxoisovalerate dehydrogenase E2 component (dihydrolipoyl transacylase): bkdC (JYK04_04483), pdhC (JYK04_04499).
  Links Enzyme N6-(dihydrolipoyl)lysine + (S)-2-Methylbutanoyl-CoA and [Dihydrolipoyllysine-residue (2-methylpropanoyl)transferase] S-(2-methylbutanoyl)dihydrolipoyllysine. (S)-2-Methylbutanoyl-CoA + Enzyme N6-(dihydrolipoyl)lysine <=> CoA + [Dihydrolipoyllysine-residue (2-methylpropanoyl)transferase] S-(2-methylbutanoyl)dihydrolipoyllysine (R03174, EC 2.3.1.168). Catalysed by 2-oxoisovalerate dehydrogenase E2 component (dihydrolipoyl transacylase): bkdC, pdhC.
  Links Enzyme N6-(dihydrolipoyl)lysine + 3-Methylbutanoyl-CoA and [Dihydrolipoyllysine-residue (2-methylpropanoyl)transferase] S-(3-methylbutanoyl)dihydrolipoyllysine. 3-Methylbutanoyl-CoA + Enzyme N6-(dihydrolipoyl)lysine <=> CoA + [Dihydrolipoyllysine-residue (2-methylpropanoyl)transferase] S-(3-methylbutanoyl)dihydrolipoyllysine (R04097, EC 2.3.1.168). Catalysed by 2-oxoisovalerate dehydrogenase E2 component (dihydrolipoyl transacylase): bkdC, pdhC.
  2-Oxoglutarate + Thiamin diphosphate => 3-Carboxy-1-hydroxypropyl-ThPP. 2-Oxoglutarate + Thiamin diphosphate <=> 3-Carboxy-1-hydroxypropyl-ThPP + CO2 (R00621, EC 1.2.4.2). Catalysed by multifunctional 2-oxoglutarate metabolism enzyme: kgd (JYK04_05665).
  3-Carboxy-1-hydroxypropyl-ThPP + Enzyme N6-(lipoyl)lysine <=> [Dihydrolipoyllysine-residue succinyltransferase] S-succinyldihydrolipoyllysine + Thiamin diphosphate (R03316, EC 1.2.4.2). Catalysed by multifunctional 2-oxoglutarate metabolism enzyme: kgd.
  Links Thiamin diphosphate + 3-Methyl-2-oxobutanoic acid and 2-Methyl-1-hydroxypropyl-ThPP. 3-Methyl-2-oxobutanoic acid + Thiamin diphosphate <=> 2-Methyl-1-hydroxypropyl-ThPP + CO2 (R07599, EC 1.2.4.4). Catalysed by 2-oxoisovalerate dehydrogenase E1 component subunit alpha: bkdA (JYK04_04497); 2-oxoisovalerate dehydrogenase E1 component subunit beta: bkdB_1 (JYK04_04482), bkdB_2 (JYK04_04498).
  Links 2-Methyl-1-hydroxypropyl-ThPP + Enzyme N6-(lipoyl)lysine and Thiamin diphosphate + [Dihydrolipoyllysine-residue (2-methylpropanoyl)transferase] S-(2-methylpropanoyl)dihydrolipoyllysine. 2-Methyl-1-hydroxypropyl-ThPP + Enzyme N6-(lipoyl)lysine <=> [Dihydrolipoyllysine-residue (2-methylpropanoyl)transferase] S-(2-methylpropanoyl)dihydrolipoyllysine + Thiamin diphosphate (R07600, EC 1.2.4.4). Catalysed by 2-oxoisovalerate dehydrogenase E1 component subunit alpha: bkdA; 2-oxoisovalerate dehydrogenase E1 component subunit beta: bkdB_1, bkdB_2.
  Links Thiamin diphosphate + 4-Methyl-2-oxopentanoate and 3-Methyl-1-hydroxybutyl-ThPP. 4-Methyl-2-oxopentanoate + Thiamin diphosphate <=> 3-Methyl-1-hydroxybutyl-ThPP + CO2 (R07601, EC 1.2.4.4). Catalysed by 2-oxoisovalerate dehydrogenase E1 component subunit alpha: bkdA; 2-oxoisovalerate dehydrogenase E1 component subunit beta: bkdB_1, bkdB_2.
  Links 3-Methyl-1-hydroxybutyl-ThPP + Enzyme N6-(lipoyl)lysine and Thiamin diphosphate + [Dihydrolipoyllysine-residue (2-methylpropanoyl)transferase] S-(3-methylbutanoyl)dihydrolipoyllysine. 3-Methyl-1-hydroxybutyl-ThPP + Enzyme N6-(lipoyl)lysine <=> [Dihydrolipoyllysine-residue (2-methylpropanoyl)transferase] S-(3-methylbutanoyl)dihydrolipoyllysine + Thiamin diphosphate (R07602, EC 1.2.4.4). Catalysed by 2-oxoisovalerate dehydrogenase E1 component subunit alpha: bkdA; 2-oxoisovalerate dehydrogenase E1 component subunit beta: bkdB_1, bkdB_2.
  Links Thiamin diphosphate + (S)-3-Methyl-2-oxopentanoic acid and 2-Methyl-1-hydroxybutyl-ThPP. (S)-3-Methyl-2-oxopentanoic acid + Thiamin diphosphate <=> 2-Methyl-1-hydroxybutyl-ThPP + CO2 (R07603, EC 1.2.4.4). Catalysed by 2-oxoisovalerate dehydrogenase E1 component subunit alpha: bkdA; 2-oxoisovalerate dehydrogenase E1 component subunit beta: bkdB_1, bkdB_2.
  Links 2-Methyl-1-hydroxybutyl-ThPP + Enzyme N6-(lipoyl)lysine and Thiamin diphosphate + [Dihydrolipoyllysine-residue (2-methylpropanoyl)transferase] S-(2-methylbutanoyl)dihydrolipoyllysine. 2-Methyl-1-hydroxybutyl-ThPP + Enzyme N6-(lipoyl)lysine <=> [Dihydrolipoyllysine-residue (2-methylpropanoyl)transferase] S-(2-methylbutanoyl)dihydrolipoyllysine + Thiamin diphosphate (R07604, EC 1.2.4.4). Catalysed by 2-oxoisovalerate dehydrogenase E1 component subunit alpha: bkdA; 2-oxoisovalerate dehydrogenase E1 component subunit beta: bkdB_1, bkdB_2.
  [Dihydrolipoyllysine-residue succinyltransferase] S-succinyldihydrolipoyllysine => Succinyl-CoA + Enzyme N6-(dihydrolipoyl)lysine. Succinyl-CoA + Enzyme N6-(dihydrolipoyl)lysine <=> CoA + [Dihydrolipoyllysine-residue succinyltransferase] S-succinyldihydrolipoyllysine (R02570, EC 2.3.1.61). Catalysed by multifunctional 2-oxoglutarate metabolism enzyme: kgd.

## Modules complete in this genome
  Glycine cleavage system (M00621)
  Pyruvate oxidation, pyruvate => acetyl-CoA (M00307)
  Lipoic acid biosynthesis, plants and bacteria, octanoyl-ACP => dihydrolipoyl-E2/H (M00881)
